Organism: Oesophagostomum dentatum. Proteins placed by automatic annotation (unreviewed entries).

Member: RNA-directed RNA polymerase (EC 2.7.7.48); DNA-directed RNA polymerase (EC 2.7.7.6). Genes: OESDEN_06173 (A0A0B1TCQ4)
  RNA(n) + a ribonucleoside 5'-triphosphate = RNA(n+1) + diphosphate [RHEA:21248]
Other members. Genes: OESDEN_24591 (A0A0B1RRV9), OESDEN_24428 (A0A0B1RSA2), OESDEN_25257 (A0A0B1RVG3), OESDEN_24390 (A0A0B1RWH8), OESDEN_21917 (A0A0B1S4N9), OESDEN_21466 (A0A0B1S6P1), OESDEN_19111 (A0A0B1S7D9), OESDEN_19550 (A0A0B1SA47), OESDEN_17246 (A0A0B1SCM7), OESDEN_17263 (A0A0B1SGM3), OESDEN_15549 (A0A0B1SIJ1), OESDEN_15912 (A0A0B1SKF2), OESDEN_15821 (A0A0B1SML1), OESDEN_15272 (A0A0B1SNB0), OESDEN_13389 (A0A0B1SND3), OESDEN_15162 (A0A0B1SNP7), OESDEN_13219 (A0A0B1SPZ1), OESDEN_14642 (A0A0B1SQ79), OESDEN_14473 (A0A0B1SQI9), OESDEN_12031 (A0A0B1SXF9), OESDEN_11508 (A0A0B1SXT3), OESDEN_10878 (A0A0B1SZG0), OESDEN_10325 (A0A0B1T218), OESDEN_08404 (A0A0B1T3C3), OESDEN_10210 (A0A0B1T3G9), OESDEN_09318 (A0A0B1T4V0), OESDEN_08736 (A0A0B1T6G9), OESDEN_08605 (A0A0B1T831), OESDEN_04960 (A0A0B1TC28), OESDEN_07009 (A0A0B1TCM6), OESDEN_02502 (A0A0B1TJT2), OESDEN_02435 (A0A0B1TK21), OESDEN_01497 (A0A0B1TLU4), OESDEN_03135 (A0A0B1TNB1), OESDEN_00877 (A0A0B1TPI3), OESDEN_01955 (A0A0B1TRQ4), OESDEN_00878 (A0A0B1TUQ1), OESDEN_00354 (A0A0B1TUY5)

Pathway: protein ubiquitination (protein modification) in Oesophagostomum dentatum.
